Organism: Parafilimonas terrae. Proteins placed by automatic annotation (unreviewed entries).

Other members. Genes: SAMN05444277_11119 (A0A1I5Y8F1)

Pathway: nitrate reduction (assimilation) (nitrogen metabolism) in Parafilimonas terrae.
